EMBL GEMs Streptococcus varani FF10: Nucleotides and nucleic acids
Organism: Streptococcus varani FF10
11 reactions and 4 genes.
The model file names no subsystems; reactions are grouped by the subsystem or pathway that their identifiers have in BiGG, VMH, KEGG or MetaCyc, so a group may be only a fragment of its pathway.

1. 3  nucleotidase  3  AMP (3NUCLE1), EC 3.1.3.6
   H2O + 3'-AMP → Adenosine + Phosphate  (cytosol)
   Genes: WP_093650059.1

2. 3  nucleotidase  3  UMP (3NUCLE2), EC 3.1.3.6
   H2O + 3'-UMP → Phosphate + Uridine  (cytosol)
   Genes: WP_093650059.1

3. 3  nucleotidase  3  cMP (3NUCLE3), EC 3.1.3.6
   H2O + 3'-cmp → Cytidine + Phosphate  (cytosol)
   Genes: WP_093650059.1

4. 3  nucleotidase  guanosine 3  phosphate (3NUCLE4), EC 3.1.3.6
   H2O + 3'-GMP → Guanosine + Phosphate  (cytosol)
   Genes: WP_093650059.1

5. Deoxycytidine kinase (ADADir), EC 2.7.1.145, 2.7.1.213, 2.7.1.74
   ATP + Deoxycytidine → ADP + DCMP + H+  (cytosol)
   Genes: WP_093649415.1

6. NAD kinase  GTP (NADK1), EC 2.7.1.23
   GTP + NAD+ → GDP + H+ + NADP+  (cytosol)
   Genes: WP_093651581.1

7. NAD kinase  dATP (NADK2), EC 2.7.1.23
   DATP + NAD+ → DADP + H+ + NADP+  (cytosol)
   Genes: WP_093651581.1

8. NAD kinase  dGTP (NADK3), EC 2.7.1.23
   DGTP + NAD+ → DGDP + H+ + NADP+  (cytosol)
   Genes: WP_093651581.1

9. NAD kinase  dCTP (NADK4), EC 2.7.1.23
   DCTP + NAD+ → DCDP + H+ + NADP+  (cytosol)
   Genes: WP_093651581.1

10. NAD kinase  dTTP (NADK5), EC 2.7.1.23
   DTTP + NAD+ → DTDP + H+ + NADP+  (cytosol)
   Genes: WP_093651581.1

11. Phosphoribosylaminoimidazole synthetase (PRAIS_1), EC 6.3.3.1
   ATP + 2-(Formamido)-N1-(5-phospho-D-ribosyl)acetamidine → ADP + 5-amino-1-(5-phospho-D-ribosyl)imidazole + H+ + Phosphate  (cytosol)
   Genes: WP_093651621.1

Genes: WP_093650059.1, WP_093649415.1, WP_093651581.1, WP_093651621.1